Phosphatidylinositol phosphate biosynthesis in Nonomuraea polychroma

Class: Phospholipid metabolism. Proteins placed by automatic annotation (unreviewed entries).

Member. Genes: EDD27_5034 (A0A438M9L3)
  1,2-di-(9Z-octadecenoyl)-sn-glycero-3-cytidine-5'-diphosphate + 1D-myo-inositol 3-phosphate = 1,2-di-(9Z-octadecenoyl)-sn-glycero-3-phospho-(1D-myo-inositol-3-phosphate) + CMP + H(+) [RHEA:61216]
  a CDP-1,2-diacyl-sn-glycerol + 1D-myo-inositol 3-phosphate = a 1,2-diacyl-sn-glycero-3-phospho-(1D-myo-inositol-3-phosphate) + CMP + H(+) [RHEA:60504]
